Organism: Natronorubrum daqingense. Proteins placed by automatic annotation (unreviewed entries).

Sub-pathway: isopentenyl diphosphate from (R)-mevalonate
Step 1 of 3: mevalonate kinase (EC 2.7.1.36). Genes: mvk (SAMN05421809_2619, A0A1N7ECZ0)
  (R)-mevalonate + ATP = (R)-5-phosphomevalonate + ADP + H(+) [RHEA:17065]

Pathway: isopentenyl diphosphate biosynthesis via mevalonate pathway (isoprenoid biosynthesis) in Natronorubrum daqingense.
